N(7)-methylguanine-tRNA biosynthesis in Caballeronia pedi

Class: tRNA modification. Proteins placed by automatic annotation (unreviewed entries).

Member: tRNA (guanine(46)-N(7))-methyltransferase (EC 2.1.1.33). Genes: trmB (AWB80_07194, A0A158DNV5)
  guanosine(46) in tRNA + S-adenosyl-L-methionine = N(7)-methylguanosine(46) in tRNA + S-adenosyl-L-homocysteine [RHEA:42708]
